# Pseudomonas aeruginosa AR_0357

Carbohydrate-active enzymes of this genome, by CAZy family (locus or protein name [GenBank protein]).
Taxonomy ID: 287
Lineage: cellular organisms; Bacteria; Pseudomonadati; Pseudomonadota; Gammaproteobacteria; Pseudomonadales; Pseudomonadaceae; Pseudomonas; group; Pseudomonas aeruginosa
Glycoside Hydrolases (GH) in 40 proteins; GlycosylTransferases (GT) in 43 proteins; Polysaccharide Lyases (PL) in 3 proteins; Carbohydrate Esterases (CE) in 4 proteins; Auxiliary Activitys (AA) in 1 proteins; Carbohydrate-Binding Modules (CBM) in 13 proteins

GH1 (1): CSB94_2464 [AVJ99723.1]
GH3 (2): CSB94_4717 [AVJ99167.1]; CSB94_6409 [AVJ99978.1]
GH13 (4): CSB94_5183 (TreS) [AVK01921.1]; CSB94_5182 [AVJ99558.1]; CSB94_5222 (fragment) [AVK00506.1]; CSB94_5194 (TreY) [AVJ96557.1]
GH17+GT2 (1): CSB94_4126 [AVK00718.1]
GH18+CBM12 (1): CSB94_5418 (Chic1) [AVJ99905.1]
GH19 (2): CSB94_3504 [AVK01782.1]; CSB94_0894 [AVK00075.1]
GH23 (5): CSB94_6262 [AVK02439.1]; CSB94_0427 [AVK01010.1]; CSB94_0265 [AVJ98043.1]; CSB94_6426 [AVJ99106.1]; CSB94_1164 [AVJ96516.1]
GH23+CBM50+CBM50+CBM50 (1): CSB94_4818 (SafA) [AVK01345.1]
GH24 (1): CSB94_0978 (RrrD) [AVJ97420.1]
GH37 (1): CSB94_5538 [AVJ99762.1]
GH39 (1): CSB94_5300 [AVJ96202.1]
GH50 (1): CSB94_3992 [AVJ97254.1]
GH73 (1): CSB94_4033 (FlgJ) [AVK02200.1]
GH77 (1): CSB94_5195 (MalQ) [AVJ98087.1]
GH102 (1): CSB94_4187 [AVK00256.1]
GH103 (4): CSB94_0568 [AVJ97455.1]; CSB94_4135 [AVK01256.1]; CSB94_3010 [AVJ96920.1]; CSB94_0576 [AVJ95931.1]
GH166+CE21 (1): CSB94_6472 [AVJ96399.1]
GH186 (1): CSB94_2302 [AVJ99101.1]
GHnc (7): CSB94_3838 [AVK02340.1]; CSB94_5292 [AVJ99615.1]; CSB94_5814 [AVK00961.1]; CSB94_0575 [AVK02118.1]; CSB94_3296 [AVJ97621.1]; CSB94_3728 [AVJ96443.1]; CSB94_6364 [AVJ99805.1]
GT1 (1): CSB94_6940 [AVJ96117.1]
GT2 (10): CSB94_3223 [AVJ99665.1]; CSB94_2582 [AVK00136.1]; CSB94_3954 [AVJ99160.1]; CSB94_0027 [AVJ97099.1]; CSB94_0040 [AVJ99608.1]; CSB94_2303 [AVJ98021.1]; CSB94_5296 [AVJ99503.1]; CSB94_4090 [AVJ99202.1]; CSB94_2385 [AVJ95953.1]; CSB94_6568 (fragment) [AVJ95921.1]
GT2+GT2 (1): CSB94_4044 [AVJ97499.1]
GT4 (15): CSB94_2381 [AVJ99416.1]; CSB94_3546 [AVJ97566.1]; CSB94_5301 [AVK02461.1]; CSB94_1831 [AVJ98904.1]; CSB94_1829 [AVJ98213.1]; CSB94_1821 [AVK00148.1]; CSB94_6633 [AVK01399.1]; CSB94_3146 [AVJ97831.1]; CSB94_6467 [AVJ99597.1]; CSB94_5299 [AVJ97608.1]; CSB94_6563 (fragment) [AVJ98335.1]; CSB94_1830 [AVJ97953.1]; CSB94_1822 [AVJ96990.1]; CSB94_2375 [AVJ96728.1]; CSB94_5302 [AVJ96174.1]
GT5 (1): CSB94_5197 (GlgA) [AVJ97724.1]
GT9 (2): CSB94_2373 (RfaF) (fragment) [AVK00750.1]; CSB94_2374 (RfaC) [AVJ96462.1]
GT19 (1): CSB94_0139 (LpxB) [AVK01907.1]
GT28 (1): CSB94_3042 (MurG) [AVJ96941.1]
GT30 (1): CSB94_2397 [AVJ96813.1]
GT35 (1): CSB94_5173 (GlgP) [AVK00536.1]
GT51 (3): CSB94_2710 (MrcB) [AVJ98867.1]; CSB94_1253 (MtgA) [AVK01956.1]; CSB94_2338 [AVK01518.1]
GT83 (1): CSB94_0043 [AVJ97784.1]
GT104 (1): CSB94_6247 [AVJ98124.1]
GT119 (2): CSB94_3041 (FtsW) [AVJ98558.1]; CSB94_0577 (MrdB) [AVK02089.1]
GT121 (1): CSB94_2386 [AVK01607.1]
PL5 (1): CSB94_0033 (AlgL) [AVJ98753.1]
PL7 (2): CSB94_4780 [AVJ97614.1]; CSB94_4130 [AVK00428.1]
CE4 (1): CSB94_4487 [AVJ96075.1]
CE9 (1): CSB94_0258 (NagA) [AVJ99739.1]
CE11 (1): CSB94_3048 (LpxC) [AVK01178.1]
AA10+CBM73 (1): CSB94_3557 [AVJ96873.1]
CBM48+GH13 (3): CSB94_5196 (TreZ) [AVJ99130.1]; CSB94_5184 (GlgB) [AVJ98380.1]; CSB94_5192 (GlgX) [AVJ95677.1]
CBM50 (5): CSB94_1644 [AVK01223.1]; CSB94_2176 [AVJ99264.1]; CSB94_2471 [AVK00403.1]; CSB94_2444 [AVJ99982.1]; CSB94_0119 [AVJ97337.1]
CBMnc+CBM22 (1): CSB94_6160 [AVK02306.1]